NAD(+) biosynthesis in Pseudooceanicola atlanticus

Class: Cofactor biosynthesis. Proteins placed by automatic annotation (unreviewed entries).

Sub-pathway: iminoaspartate from L-aspartate (oxidase route)
Step 1 of 1: L-aspartate oxidase (EC 1.4.3.16). Genes: ATO9_21190 (A0A0A0E7F5)
  L-aspartate + O2 = iminosuccinate + H2O2 [RHEA:25876]

Sub-pathway: nicotinate D-ribonucleotide from nicotinate
Step 1 of 1: nicotinate phosphoribosyltransferase (EC 6.3.4.21). Genes: pncB (ATO9_01390, A0A0A0EIE1)
  5-phospho-alpha-D-ribose 1-diphosphate + nicotinate + ATP + H2O = nicotinate beta-D-ribonucleotide + ADP + phosphate + diphosphate [RHEA:36163]

Sub-pathway: quinolinate from L-kynurenine
Step 2 of 3: kynureninase (EC 3.7.1.3). Genes: ATO9_15370 (A0A0A0ED13)
  3-hydroxy-L-kynurenine + H2O = 3-hydroxyanthranilate + L-alanine + H(+) [RHEA:25143]
  L-kynurenine + H2O = anthranilate + L-alanine + H(+) [RHEA:16813]

Sub-pathway: quinolinate from iminoaspartate
Step 1 of 1: quinolinate synthase (EC 2.5.1.72). Genes: nadA (ATO9_21195, A0A0A0ECJ8)
  iminosuccinate + dihydroxyacetone phosphate = quinolinate + phosphate + 2 H2O + H(+) [RHEA:25888]

Sub-pathway: nicotinate D-ribonucleotide from quinolinate
Step 1 of 1: nicotinate-nucleotide diphosphorylase (carboxylating) (EC 2.4.2.19). Genes: ATO9_21185 (A0A0A0E9R9)
  nicotinate beta-D-ribonucleotide + CO2 + diphosphate = quinolinate + 5-phospho-alpha-D-ribose 1-diphosphate + 2 H(+) [RHEA:12733]

Sub-pathway: deamido-NAD(+) from nicotinate D-ribonucleotide
Step 1 of 1: nicotinate-nucleotide adenylyltransferase (EC 2.7.7.18). Genes: nadD (ATO9_06340, A0A0A0EKC5)
  nicotinate beta-D-ribonucleotide + ATP + H(+) = deamido-NAD(+) + diphosphate [RHEA:22860]

Sub-pathway: NAD(+) from deamido-NAD(+) (L-Gln route)
Step 1 of 1: NAD(+) synthase (glutamine-hydrolyzing) (EC 6.3.5.1). Genes: nadE (ATO9_10910, A0A0A0EFI7)
  deamido-NAD(+) + L-glutamine + ATP + H2O = L-glutamate + AMP + diphosphate + NAD(+) + H(+) [RHEA:24384]
